Clusters of the STRING functional association network
Organism: Helianthus annuus

Rx, N-terminal, and Leucine-rich repeat, typical subtype: A0A251SC52, A0A251SMG3, A0A251U6I5, A0A251UAU6, A0A251UFI3
Receptor-like protein 23-like, and Leucine-rich repeat, typical subtype: A0A251RUZ1, A0A251RXP9, A0A251S4R2, A0A251S517, A0A251S6R7, A0A251SFH7, A0A251SLM5, A0A251TA95, A0A251TGD8, A0A251TGS9, A0A251TIR0, A0A251TJS0, A0A251TK98, A0A251TLA8, A0A251TM37, A0A251TTQ4, A0A251U057, A0A251U3U0, A0A251U541, A0A251UC34, A0A251UDW3, A0A251UDX0, A0A251UEV1, AtRLP26, A0A251UV66, A0A251V3K0, A0A251V4W9, A0A251VHZ4, A0A251VJ29, A0A251VRT1
Mixed, incl. Receptor-like protein 23-like, and pH reduction: A0A251RUZ1, A0A251RXP9, A0A251S4R2, A0A251S517, A0A251S6R7, A0A251SFH7, A0A251SLM5, A0A251TA95, A0A251TGS9, A0A251TIR0, A0A251TK98, A0A251TLA8, A0A251TM37, A0A251TTQ4, A0A251U057, A0A251U3U0, A0A251U541, A0A251UDX0, A0A251UEV1, AtRLP26, A0A251UV66, A0A251V4W9, A0A251VHZ4, A0A251VJ29, A0A251VRT1
Mixed, incl. Receptor-like protein 23-like, and pH reduction: A0A251RUZ1, A0A251S4R2, A0A251S517, A0A251S6R7, A0A251SFH7, A0A251SLM5, A0A251TA95, A0A251TLA8, A0A251TTQ4, A0A251U057, A0A251U3U0, A0A251U541, A0A251UEV1, A0A251UV66, A0A251V4W9, A0A251VHZ4, A0A251VJ29, A0A251VRT1
Nuclear speck: A0A251SCI0, A0A251SQK4, A0A251TX74, A0A251UCW9, SCL30A
Mixed, incl. pH reduction, and Enzyme-linked receptor protein signaling pathway: A0A251RUZ1, A0A251S4R2, A0A251S6R7, A0A251TA95, A0A251TLA8, A0A251U541, A0A251UEV1, A0A251V4W9, A0A251VHZ4, A0A251VRT1
Mixed, incl. Enzyme-linked receptor protein signaling pathway, and Detection of hormone stimulus: A0A251TA95, A0A251TLA8, A0A251UEV1, A0A251V4W9, A0A251VRT1
Receptor-like protein 23-like, and Leucine-rich repeat, typical subtype: A0A251S517, A0A251SFH7, A0A251SLM5, A0A251U057, A0A251VJ29
Receptor-like protein 23-like, and Leucine Rich Repeat: A0A251RXP9, A0A251TGS9, A0A251TIR0, A0A251TK98, AtRLP26
Transmembrane receptor protein tyrosine kinase activity, and Leucine-rich repeat, typical subtype: A0A251TGD8, A0A251TJS0, A0A251UC34, A0A251UDW3, A0A251V3K0
Mixed, incl. Leucine-rich repeat 3, and Powdery mildew resistance protein, RPW8 domain: A0A251S1B1, A0A251S1I0, A0A251SB90, A0A251UBP7, A0A251UNA2, ATRLP56
Leucine-rich repeats, typical (most populated) subfamily, and Leucine Rich repeat: A0A251SWN1, A0A251SXH8, A0A251SXS9, A0A251U2Y6, A0A251UDR7, A0A251VRU2
Virus X resistance protein-like, coiled-coil domain, and Plant defense: A0A251SD27, A0A251SNR5, A0A251SW29, A0A251TF90, A0A251VTS8
Mixed, incl. Leucine Rich Repeat, and Leucine rich repeat: A0A251RTT8, A0A251RZ50, A0A251RZR1, A0A251SAD6, A0A251SBA8, A0A251SCP6, A0A251SMM1, A0A251STK2, A0A251SU51, A0A251SU56, A0A251T2D1, A0A251T522, A0A251T5Z1, A0A251T9V3, A0A251TGN7, A0A251TIG0, A0A251TKN2, A0A251TKU1, A0A251TLF8, A0A251TM46, A0A251TM55, A0A251TSD9, A0A251TXG9, A0A251U2J7, A0A251U3I5, A0A251U3L5, A0A251U4L7, A0A251UAA3, A0A251UCQ1, A0A251UDV5, A0A251UDW4, A0A251UDX6, A0A251UDZ1, A0A251UF65, A0A251UGW9, A0A251UIC1, A0A251UMJ1, A0A251UPH5, A0A251UV24, A0A251UV30, A0A251UV46, A0A251UV79, A0A251UVJ8, A0A251UW71, A0A251UW79, A0A251UW97, A0A251UY10, A0A251V1M5, A0A251V4Y8, A0A251V5B5, A0A251V862, A0A251VBK6, A0A251VBY2, A0A251VIM5, A0A251VIN2, A0A251VIP4, A0A251VQS6
Leucine Rich Repeat, and Leucine rich repeat: A0A251RTT8, A0A251RZ50, A0A251RZR1, A0A251SAD6, A0A251SBA8, A0A251SCP6, A0A251SMM1, A0A251STK2, A0A251SU51, A0A251SU56, A0A251T2D1, A0A251T522, A0A251T5Z1, A0A251T9V3, A0A251TGN7, A0A251TIG0, A0A251TKN2, A0A251TKU1, A0A251TM46, A0A251TSD9, A0A251U2J7, A0A251U3I5, A0A251U3L5, A0A251U4L7, A0A251UAA3, A0A251UCQ1, A0A251UDV5, A0A251UDW4, A0A251UDX6, A0A251UDZ1, A0A251UF65, A0A251UGW9, A0A251UMJ1, A0A251UPH5, A0A251UV24, A0A251UV30, A0A251UV46, A0A251UV79, A0A251UVJ8, A0A251UW71, A0A251UW79, A0A251UW97, A0A251UY10, A0A251V1M5, A0A251V4Y8, A0A251V5B5, A0A251V862, A0A251VBK6, A0A251VBY2, A0A251VIM5, A0A251VQS6
Leucine Rich Repeat, and Leucine rich repeat: A0A251RZR1, A0A251SAD6, A0A251SBA8, A0A251SCP6, A0A251SMM1, A0A251STK2, A0A251SU51, A0A251SU56, A0A251T2D1, A0A251T522, A0A251T5Z1, A0A251T9V3, A0A251TGN7, A0A251TIG0, A0A251TKN2, A0A251TKU1, A0A251TM46, A0A251TSD9, A0A251U2J7, A0A251U3I5, A0A251U3L5, A0A251U4L7, A0A251UAA3, A0A251UCQ1, A0A251UDV5, A0A251UDW4, A0A251UDX6, A0A251UDZ1, A0A251UF65, A0A251UMJ1, A0A251UPH5, A0A251UV30, A0A251UV46, A0A251UV79, A0A251UVJ8, A0A251UW71, A0A251UY10, A0A251V1M5, A0A251V4Y8, A0A251V5B5, A0A251V862, A0A251VBK6, A0A251VBY2, A0A251VIM5, A0A251VQS6
Nuclear speck: A0A251TCB0, A0A251TLK1, RSZ32, A0A251UPT9, A0A251URZ8
Mixed, incl. Leucine Rich Repeat, and pH reduction: A0A251RZR1, A0A251SAD6, A0A251SBA8, A0A251SCP6, A0A251STK2, A0A251SU51, A0A251SU56, A0A251T2D1, A0A251T522, A0A251T5Z1, A0A251T9V3, A0A251TGN7, A0A251TIG0, A0A251TKN2, A0A251TKU1, A0A251TSD9, A0A251U2J7, A0A251U3I5, A0A251U3L5, A0A251U4L7, A0A251UAA3, A0A251UCQ1, A0A251UDV5, A0A251UDX6, A0A251UDZ1, A0A251UF65, A0A251UMJ1, A0A251UV30, A0A251UV46, A0A251UV79, A0A251UVJ8, A0A251UW71, A0A251V1M5, A0A251V4Y8, A0A251V5B5, A0A251V862, A0A251VBY2, A0A251VIM5, A0A251VQS6
Mixed, incl. Leucine Rich Repeat, and pH reduction: A0A251RZR1, A0A251SAD6, A0A251SBA8, A0A251SCP6, A0A251STK2, A0A251SU51, A0A251SU56, A0A251T522, A0A251T5Z1, A0A251T9V3, A0A251TIG0, A0A251TKN2, A0A251TSD9, A0A251U2J7, A0A251U3I5, A0A251U3L5, A0A251U4L7, A0A251UAA3, A0A251UCQ1, A0A251UDV5, A0A251UDX6, A0A251UDZ1, A0A251UF65, A0A251UMJ1, A0A251UVJ8, A0A251V4Y8, A0A251V5B5, A0A251V862, A0A251VBY2, A0A251VIM5, A0A251VQS6
Mostly uncharacterized, incl. Receptor-like protein RLP12/44/30/35, and Anther morphogenesis: A0A251SAD6, A0A251SBA8, A0A251SCP6, A0A251STK2, A0A251T522, A0A251T5Z1, A0A251TKN2, A0A251U2J7, A0A251U3I5, A0A251U3L5, A0A251UAA3, A0A251UCQ1, A0A251UDV5, A0A251UF65, A0A251UMJ1, A0A251UVJ8, A0A251V4Y8, A0A251V5B5, A0A251V862, A0A251VBY2, A0A251VIM5
Mostly uncharacterized, incl. Anther morphogenesis, and Leucine rich repeat 4: A0A251SAD6, A0A251SBA8, A0A251SCP6, A0A251STK2, A0A251T5Z1, A0A251U3I5, A0A251U3L5, A0A251UCQ1, A0A251UDV5, A0A251UF65, A0A251UVJ8, A0A251V4Y8, A0A251V5B5
Mixed, incl. Leucine rich repeat 4, and Post-embryonic plant organ development: A0A251SAD6, A0A251SCP6, A0A251U3L5, A0A251UCQ1, A0A251UF65, A0A251UVJ8, A0A251V4Y8
Mixed, incl. Receptor-like protein RLP12/44/30/35, and Structural constituent of cell wall: A0A251T522, A0A251TKN2, A0A251U2J7, A0A251UAA3, A0A251UMJ1, A0A251V862, A0A251VBY2, A0A251VIM5
Malectin domain, and Leucine Rich Repeat: A0A251RZR1, A0A251SU51, A0A251SU56, A0A251T9V3, A0A251U4L7, A0A251UDZ1
Leucine Rich repeat, and Leucine Rich Repeat: A0A251T2D1, A0A251TGN7, A0A251UV46, A0A251UV79, A0A251V1M5
Mixed, incl. Regulation of floral organ abscission, and Leucine Rich repeats (2 copies): A0A251SMM1, A0A251TM46, A0A251UDW4, A0A251UPH5, A0A251UY10, A0A251VBK6
Mixed, incl. Leucine Rich repeat, and Malectin-like domain: A0A251RTT8, A0A251RZ50, A0A251UGW9, A0A251UV24, A0A251UW79, A0A251UW97
Mixed, incl. Leucine Rich repeats (2 copies), and Leucine Rich repeat: A0A251TLF8, A0A251TM55, A0A251TXG9, A0A251UIC1, A0A251VIP4
Structural constituent of cell wall, and Rapid ALkalinization Factor: RALFL4, A0A251T0Y0, A0A251TMQ6, A0A251V6J7, A0A251VM82
Mixed, incl. Pirin, and Disease resistance protein, RPW8-like: A0A251SSI5, A0A251SWK4, PIRL, A0A251UDF1, PIRL1
Mixed, incl. C-JID domain, and Toll - interleukin 1 - resistance: A0A251RWQ4, A0A251S3R5, A0A251S8I5, A0A251SE12, A0A251SEU8, A0A251SWN8, AtRLP7, A0A251TJJ7, A0A251TJW9, A0A251TQY7, A0A251TSK6, A0A251TSM4, A0A251TSZ3, A0A251TWD0, A0A251U3S3, A0A251U414, A0A251UJK9, A0A251USW0, A0A251UXT1
Mixed, incl. C-JID domain, and Leucine-rich repeat 3: A0A251RWQ4, A0A251S3R5, A0A251SE12, A0A251SEU8, A0A251TJJ7, A0A251TJW9, A0A251TQY7, A0A251TSK6, A0A251TSM4, A0A251TSZ3, A0A251UJK9, A0A251USW0, A0A251UXT1
Mixed, incl. C-JID domain, and Leucine-rich repeat 3: A0A251RWQ4, A0A251S3R5, A0A251SEU8, A0A251TQY7, A0A251TSK6, A0A251TSM4, A0A251USW0, A0A251UXT1
Mixed, incl. AAA domain, and Receptor-like protein 23-like: A0A251S8I5, A0A251SWN8, AtRLP7, A0A251TWD0, A0A251U3S3, A0A251U414
Powdery mildew resistance protein, RPW8 domain, and Rx, N-terminal: A0A251RWX1, A0A251S0Q4, A0A251SBT6, A0A251SX31, A0A251SXL7, A0A251SXM0, A0A251SXY7, A0A251SXZ6, A0A251SYM2, A0A251SZY6, A0A251UC20, A0A251UJU7, A0A251V6H9, A0A251V6S0, A0A251VC61
Powdery mildew resistance protein, RPW8 domain, and Rx, N-terminal: A0A251RWX1, A0A251S0Q4, A0A251SBT6, A0A251SXM0, A0A251SYM2, A0A251SZY6, A0A251UC20, A0A251V6H9, A0A251V6S0, A0A251VC61
Powdery mildew resistance protein, RPW8 domain, and Rx, N-terminal: A0A251RWX1, A0A251SBT6, A0A251SYM2, A0A251SZY6, A0A251UC20
Virus X resistance protein-like, coiled-coil domain, and Disease resistance protein, RPW8-like: A0A251SXP2, A0A251T0Y4, A0A251VK34, A0A251VKJ0, A0A251VNT1
Mixed, incl. RPM1-interacting protein 4/NOI4, and Optic atrophy 3-like: OPA3, A0A251RWX9, A0A251RZC5, A0A251S1H4, PID2, A0A251T935, A0A251TA86, A0A251TAK0, A0A251TAS6, A0A251TCL1, RIN4, TIR, PID2-2, A0A251U751, A0A251U7T5, A0A251U7Z7, A0A251UAP9, A0A251UUL8, A0A251V4L1, A0A251VEA3, A0A251VH57, A0A251VKJ9, Q39956_HELAN
RPM1-interacting protein 4/NOI4, and ADP binding: A0A251RWX9, A0A251S1H4, A0A251T935, A0A251TA86, A0A251TAK0, A0A251TAS6, A0A251U751, A0A251U7T5, A0A251U7Z7, A0A251UAP9, A0A251V4L1, A0A251VKJ9
